Folate biosynthesis - Komagataeibacter sucrofermentans
KEGG pathway ksu00790
Organism: Komagataeibacter sucrofermentans (Prokaryotes > Bacteria > Alphaproteobacteria > Komagataeibacter)
The steps and any description are KEGG's general ones. This genome's genes are matched to them by orthology.
Class: Metabolism > Metabolism of cofactors and vitamins

[PreQ1 biosynthesis, GTP => 7-Aminomethyl-7-deazaguanine (module M00988, complete in this genome)]
1) GTP => Formamidopyrimidine nucleoside triphosphate. GTP + H2O <=> Formamidopyrimidine nucleoside triphosphate (R00428, EC 3.5.4.16). Catalysed by GTP cyclohydrolase IA: folE (ACM0P6_07795).
2) Formamidopyrimidine nucleoside triphosphate => 2,5-Diaminopyrimidine nucleoside triphosphate. Formamidopyrimidine nucleoside triphosphate + H2O <=> 2,5-Diaminopyrimidine nucleoside triphosphate + Formate (R05046, EC 3.5.4.16). Catalysed by GTP cyclohydrolase IA: folE.
3) 2,5-Diaminopyrimidine nucleoside triphosphate <=> 2,5-Diamino-6-(5'-triphosphoryl-3',4'-trihydroxy-2'-oxopentyl)-amino-4-oxopyrimidine (R05048, EC 3.5.4.16). Catalysed by GTP cyclohydrolase IA: folE.
4) 2,5-Diamino-6-(5'-triphosphoryl-3',4'-trihydroxy-2'-oxopentyl)-amino-4-oxopyrimidine => 7,8-Dihydroneopterin 3'-triphosphate. 7,8-Dihydroneopterin 3'-triphosphate + H2O <=> 2,5-Diamino-6-(5'-triphosphoryl-3',4'-trihydroxy-2'-oxopentyl)-amino-4-oxopyrimidine (R04639, EC 3.5.4.16). Catalysed by GTP cyclohydrolase IA: folE.
5) 7,8-Dihydroneopterin 3'-triphosphate => 6-Carboxy-5,6,7,8-tetrahydropterin. 7,8-Dihydroneopterin 3'-triphosphate + H2O <=> 6-Carboxy-5,6,7,8-tetrahydropterin + Acetaldehyde + Triphosphate (R09959, EC 4.1.2.50). Catalysed by 6-pyruvoyltetrahydropterin/6-carboxytetrahydropterin synthase: ACM0P6_00140.
6) 6-Carboxy-5,6,7,8-tetrahydropterin => 7-Carboxy-7-carbaguanine. 6-Carboxy-5,6,7,8-tetrahydropterin <=> 7-Carboxy-7-carbaguanine + Ammonia (R10002, EC 4.3.99.3). Catalysed by 7-carboxy-7-deazaguanine synthase: queE (ACM0P6_00150).
7) 7-Carboxy-7-carbaguanine => 7-Cyano-7-carbaguanine. 2 ATP + Ammonia + 7-Carboxy-7-carbaguanine <=> 2 AMP + 2 Diphosphate + 7-Cyano-7-carbaguanine (R09978, EC 6.3.4.20). Catalysed by 7-cyano-7-deazaguanine synthase: queC (ACM0P6_00145).
8) 7-Cyano-7-carbaguanine => 7-Aminomethyl-7-carbaguanine. 7-Aminomethyl-7-carbaguanine + 2 NADP+ <=> 7-Cyano-7-carbaguanine + 2 NADPH + 2 H+ (R07605, EC 1.7.1.13). Catalysed by 7-cyano-7-deazaguanine reductase: queF (ACM0P6_08040).

[Molybdenum cofactor biosynthesis, GTP => molybdenum cofactor (module M00880, complete in this genome)]
1) GTP => (8S)-3',8-Cyclo-7,8-dihydroguanosine 5'-triphosphate. GTP + S-Adenosyl-L-methionine + Reduced acceptor <=> (8S)-3',8-Cyclo-7,8-dihydroguanosine 5'-triphosphate + 5'-Deoxyadenosine + L-Methionine + Acceptor (R09394, EC 4.1.99.22). Catalysed by GTP 3',8-cyclase: moaA (ACM0P6_02440), moaA (ACM0P6_03590).
2) (8S)-3',8-Cyclo-7,8-dihydroguanosine 5'-triphosphate => Precursor Z. (8S)-3',8-Cyclo-7,8-dihydroguanosine 5'-triphosphate + H2O <=> Precursor Z + Diphosphate (R11372, EC 4.6.1.17). Catalysed by cyclic pyranopterin monophosphate synthase: moaC (ACM0P6_04450).
3) Precursor Z => Molybdopterin. Precursor Z + 2 Thiocarboxy-[sulfur-carrier protein] <=> Molybdopterin + 2 Sulfur-carrier protein (R09395, EC 2.8.1.12). Catalysed by molybdopterin synthase catalytic subunit: ACM0P6_02455, ACM0P6_03945.
4) Molybdopterin => Adenylated molybdopterin. ATP + Molybdopterin <=> Diphosphate + Adenylated molybdopterin (R09726, EC 2.7.7.75). Catalysed by molybdopterin adenylyltransferase: moaB (ACM0P6_07805).
5) Adenylated molybdopterin => Molybdoenzyme molybdenum cofactor. Adenylated molybdopterin + Molybdate <=> Molybdoenzyme molybdenum cofactor + AMP + H2O (R09735, EC 2.10.1.1). Catalysed by molybdopterin molybdotransferase: glp (ACM0P6_03475).

[Tetrahydrofolate biosynthesis, GTP => THF (module M00126, partly present)]
1) GTP => Formamidopyrimidine nucleoside triphosphate. Reaction R00428 (folE), as in step 1 of module M00988.
2) Formamidopyrimidine nucleoside triphosphate => 2,5-Diaminopyrimidine nucleoside triphosphate. Reaction R05046 (folE), as in step 2 of module M00988.
3) 2,5-Diaminopyrimidine nucleoside triphosphate => 2,5-Diamino-6-(5'-triphosphoryl-3',4'-trihydroxy-2'-oxopentyl)-amino-4-oxopyrimidine. Reaction R05048 (folE), as in step 3 of module M00988.
4) 2,5-Diamino-6-(5'-triphosphoryl-3',4'-trihydroxy-2'-oxopentyl)-amino-4-oxopyrimidine => 7,8-Dihydroneopterin 3'-triphosphate. Reaction R04639 (folE), as in step 4 of module M00988.
5) 7,8-Dihydroneopterin 3'-triphosphate => Dihydroneopterin phosphate. Reaction R04638. No gene is listed for this step.
6) Dihydroneopterin phosphate => 7,8-Dihydroneopterin. Reaction R04621. No gene is listed for this step.
7) 7,8-Dihydroneopterin => 6-(Hydroxymethyl)-7,8-dihydropterin. 7,8-Dihydroneopterin <=> Glycolaldehyde + 6-(Hydroxymethyl)-7,8-dihydropterin (R03504, EC 4.1.2.25). Catalysed by 7,8-dihydroneopterin aldolase/epimerase/oxygenase: folB (ACM0P6_06415).
8) 6-(Hydroxymethyl)-7,8-dihydropterin => 6-Hydroxymethyl-7,8-dihydropterin diphosphate. ATP + 6-(Hydroxymethyl)-7,8-dihydropterin <=> AMP + 6-Hydroxymethyl-7,8-dihydropterin diphosphate (R03503, EC 2.7.6.3). Catalysed by 2-amino-4-hydroxy-6-hydroxymethyldihydropteridine diphosphokinase: folK (ACM0P6_12655).
9) From the product of step 7: 6-(Hydroxymethyl)-7,8-dihydropterin => Dihydropteroate. 6-(Hydroxymethyl)-7,8-dihydropterin + 4-Aminobenzoate <=> Dihydropteroate + H2O (R03066, EC 2.5.1.15). Catalysed by dihydropteroate synthase: folP (ACM0P6_07645).
10) From the product of step 8: 6-Hydroxymethyl-7,8-dihydropterin diphosphate => Dihydropteroate. 6-Hydroxymethyl-7,8-dihydropterin diphosphate + 4-Aminobenzoate <=> Diphosphate + Dihydropteroate (R03067, EC 2.5.1.15). Catalysed by dihydropteroate synthase: folP.
11) Dihydropteroate => Dihydrofolate. ATP + Dihydropteroate + L-Glutamate <=> ADP + Orthophosphate + Dihydrofolate (R02237, EC 6.3.2.12, 6.3.2.17). Catalysed by dihydrofolate synthase / folylpolyglutamate synthase: ACM0P6_09775.
12) Dihydrofolate <=> Tetrahydrofolate. Reaction R00936 or R00939. No gene is listed for this step.

[Further reactions]
- GTP => 2,5-Diamino-6-(5-phospho-D-ribosylamino)pyrimidin-4(3H)-one. GTP + 4 H2O <=> Formate + 2,5-Diamino-6-(5-phospho-D-ribosylamino)pyrimidin-4(3H)-one + 2 Orthophosphate (R00425, EC 3.5.4.25). Catalysed by 3,4-dihydroxy 2-butanone 4-phosphate synthase / GTP cyclohydrolase II: ribB (ACM0P6_09360).
- 7,8-Dihydroneopterin 3'-triphosphate => 6-Pyruvoyltetrahydropterin. 7,8-Dihydroneopterin 3'-triphosphate <=> 6-Pyruvoyltetrahydropterin + Triphosphate (R04286, EC 4.2.3.12). Catalysed by 6-pyruvoyltetrahydropterin/6-carboxytetrahydropterin synthase: ACM0P6_00140.
- 7,8-Dihydroneopterin => 7,8-Dihydroxanthopterin. 7,8-Dihydroneopterin + Oxygen <=> 7,8-Dihydroxanthopterin + Formate + Glycolaldehyde (R11037, EC 1.13.11.81). Catalysed by 7,8-dihydroneopterin aldolase/epimerase/oxygenase: folB.
- 7,8-Dihydroneopterin <=> 7,8-Dihydromonapterin (R11073, EC 5.1.99.8). Catalysed by 7,8-dihydroneopterin aldolase/epimerase/oxygenase: folB.
- Tetrahydrofolate <=> THF-L-glutamate. ATP + Tetrahydrofolate + L-Glutamate <=> ADP + Orthophosphate + THF-L-glutamate (R00942, EC 6.3.2.17). Catalysed by dihydrofolate synthase / folylpolyglutamate synthase: ACM0P6_09775.
- Molybdoenzyme molybdenum cofactor => Guanylyl molybdenum cofactor. Molybdoenzyme molybdenum cofactor + GTP <=> Guanylyl molybdenum cofactor + Diphosphate (R11581, EC 2.7.7.77). Catalysed by molybdenum cofactor guanylyltransferase: ACM0P6_02445.
- Chorismate => 4-Amino-4-deoxychorismate. Chorismate + L-Glutamine <=> 4-Amino-4-deoxychorismate + L-Glutamate (R01716, EC 2.6.1.85). Catalysed by para-aminobenzoate synthetase component I: ACM0P6_09515.
- THF-polyglutamate <=> THF-polyglutamate. ATP + THF-polyglutamate(n) + L-Glutamate <=> ADP + Orthophosphate + THF-polyglutamate(n+1) (R04241, EC 6.3.2.17). Catalysed by dihydrofolate synthase / folylpolyglutamate synthase: ACM0P6_09775.

[Modules complete in this genome]
- Molybdenum cofactor biosynthesis, GTP => molybdenum cofactor (M00880)
- PreQ1 biosynthesis, GTP => 7-Aminomethyl-7-deazaguanine (M00988)
